L-cysteine biosynthesis in Rhizorhabdus histidinilytica

Class: Amino-acid biosynthesis. Proteins placed by automatic annotation (unreviewed entries).

Sub-pathway: L-cysteine from L-serine
Step 2 of 2: cysteine synthase (EC 2.5.1.47). Genes: SAMN06295920_103307 (A0A1T5BUI9)
  O-acetyl-L-serine + hydrogen sulfide = L-cysteine + acetate [RHEA:14829]
